Pathway: Phenylalanine, tyrosine and tryptophan biosynthesis - Pan paniscus (bonobo)
KEGG pathway pps00400
Organism: Pan paniscus (bonobo) (Eukaryotes > Animals > Mammals > Primates)
Derived from the reference map by orthology, which does not show that the pathway is active here.
Class: Metabolism > Amino acid metabolism

## Reactions
Phenylpyruvate <=> L-Phenylalanine. L-Phenylalanine + 2-Oxoglutarate <=> Phenylpyruvate + L-Glutamate (R00694, EC 2.6.1.1, 2.6.1.5). Catalysed by tyrosine aminotransferase: TAT (100987430); aspartate aminotransferase, cytoplasmic: GOT1L1 (100973276), GOT1 (100991554); aspartate aminotransferase, mitochondrial: GOT2 (100992238).
3-(4-Hydroxyphenyl)pyruvate <=> L-Tyrosine. L-Tyrosine + 2-Oxoglutarate <=> 3-(4-Hydroxyphenyl)pyruvate + L-Glutamate (R00734, EC 2.6.1.1, 2.6.1.5). Catalysed by tyrosine aminotransferase: TAT; aspartate aminotransferase, cytoplasmic: GOT1L1, GOT1; aspartate aminotransferase, mitochondrial: GOT2.
L-Phenylalanine => Phenylpyruvate. L-Phenylalanine + H2O + Oxygen <=> Phenylpyruvate + Ammonia + Hydrogen peroxide (R00689, EC 1.4.3.2). Catalysed by L-amino-acid oxidase: IL4I1 (100980850).
L-Phenylalanine => L-Tyrosine. Tetrahydrobiopterin + L-Phenylalanine + Oxygen <=> Dihydrobiopterin + L-Tyrosine + H2O (R01795, EC 1.14.16.1). Catalysed by phenylalanine-4-hydroxylase: PAH (100982303).
L-Tyrosine => 3-(4-Hydroxyphenyl)pyruvate. L-Tyrosine + H2O + Oxygen <=> 3-(4-Hydroxyphenyl)pyruvate + Ammonia + Hydrogen peroxide (R00729, EC 1.4.3.2). Catalysed by L-amino-acid oxidase: IL4I1.
